One subsystem of AGORA2 Veillonella dispar ATCC 17748, a genome-scale metabolic model of Veillonella dispar ATCC 17748, version 2.01: 11 reactions and 12 genes.

1. Phosphoacetylglucosamine Mutase, EC 5.4.2.3
   N-acetyl-D-glucosamine 6-phosphate(2-) ⇌ N-Acetyl-D-glucosamine 1-phosphate  (cytosol)
   Genes: g.2193.peg.1157

2. UDP-N-Acetylglucosamine Diphosphorylase, EC 2.7.7.23
   N-Acetyl-D-glucosamine 1-phosphate + proton + UTP → Diphosphate + UDP-N-acetyl-alpha-D-glucosamine(2-)  (cytosol)
   Genes: 546273.3.480_5_4.peg

3. UDP-N-acetylglucosamine 2-epimerase, EC 5.1.3.14
   UDP-N-acetyl-alpha-D-glucosamine(2-) ⇌ UDP-N-acetyl-D-mannosamine  (cytosol)
   Genes: g.2193.peg.1143

4. beta-1,4-N-acetylmannosaminyltransferase, EC 2.4.1.187
   UDP-N-acetyl-D-mannosamine + Undecaprenyl diphospho N-acetyl-glucosamine ⇌ N-Acetyl-beta-D-mannosaminyl-1,4-N-acetyl-D- glucosaminyldiphosphoundecaprenol + proton + UDP  (cytosol)
   Genes: g.2193.peg.992

5. UDP-N-acetyl-D-glucosamine 2-epimerase (Hydrolysis), EC 3.2.1.183, 5.1.3.14, 5.1.3.7
   Water + UDP-N-acetyl-alpha-D-glucosamine(2-) ⇌ N-acetyl-D-mannosamine + proton + UDP  (cytosol)
   Genes: g.2193.peg.1143

6. UDP-N-Acetylglucosamine 4-Epimerase, EC 5.1.3.7
   UDP-N-acetyl-alpha-D-glucosamine(2-) ⇌ UDP-N-acetyl-D-galactosamine(2-)  (cytosol)
   Genes: g.2193.peg.1596 or g.2193.peg.1301

7. UDP-N-acetylglucosamine acyltransferase, EC 2.3.1.129
   (R)-3-Hydroxytetradecanoyl-[acyl-carrier protein] + UDP-N-acetyl-alpha-D-glucosamine(2-) ⇌ acyl carrier protein + UDP-3-O-(3-hydroxytetradecanoyl)-N-acetylglucosamine  (cytosol)
   Genes: g.2193.peg.531

8. UDP-N-acetylglucosamine 1-carboxyvinyltransferase (EC 2.5.1.7)
   Phosphoenolpyruvate + UDP-N-acetyl-alpha-D-glucosamine(2-) ⇌ hydrogenphosphate + UDP-N-acetyl-3-O-(1-carboxyvinyl)-D-glucosamine  (cytosol)
   Genes: g.2193.peg.391

9. Hexosaminidase, EC 3.2.1.52
   N,N-diacetylchitobiose + Water ⇌ 2 N-acetyl-D-glucosamine  (cytosol)
   Genes: g.2193.peg.1600 or g.2193.peg.1710

10. Glutamine-Fructose-6-Phosphate Transaminase, EC 2.6.1.16
   D-Fructose 6-phosphate + L-glutamine → D-Glucosamine 6-phosphate + L-glutamate  (cytosol)
   Genes: 546273.3.1715.peg

11. UDPgalactopyranose mutase, EC 5.4.99.9
   UDP-D-galactose(2-) → UDP-D-galacto-1,4-furanose  (cytosol)
   Genes: g.2193.peg.1232

Genes: g.2193.peg.1157, g.2193.peg.1600, g.2193.peg.1710, 546273.3.1715.peg, g.2193.peg.992, g.2193.peg.1143, g.2193.peg.1596, g.2193.peg.1301, g.2193.peg.531, g.2193.peg.391, 546273.3.480_5_4.peg, g.2193.peg.1232

Subsystem: Aminosugar metabolism